Organism: Haloarcula quadrata. Proteins placed by automatic annotation (unreviewed entries).

Sub-pathway: 5-aminolevulinate from L-glutamyl-tRNA(Glu)
Step 1 of 2: glutamyl-tRNA reductase (EC 1.2.1.70). Genes: hemA (BDK61_2829, A0A495R8N4)
  (S)-4-amino-5-oxopentanoate + tRNA(Glu) + NADP(+) = L-glutamyl-tRNA(Glu) + NADPH + H(+) [RHEA:12344]
Step 2 of 2: glutamate-1-semialdehyde 2,1-aminomutase (EC 5.4.3.8). Genes: hemL (BDK61_0502, A0A495R1M4)
  (S)-4-amino-5-oxopentanoate = 5-aminolevulinate [RHEA:14265]

Sub-pathway: coproporphyrinogen-III from 5-aminolevulinate
Step 1 of 4: porphobilinogen synthase (EC 4.2.1.24). Genes: BDK61_0519 (A0A495R1V3)
  2 5-aminolevulinate = porphobilinogen + 2 H2O + H(+) [RHEA:24064]

Pathway: protoporphyrin-IX biosynthesis (porphyrin-containing compound metabolism) in Haloarcula quadrata.
